Sec pathway in Paeniglutamicibacter Y32M11

Genome GCF_019285735.1 (Actinomycetota); 6 of 9 orthologous groups present.

- SecA, Preprotein translocase subunit SecA (COG0653): KUF55_RS06490 (WP_132364783.1, 907 aa)
- SecE, Preprotein translocase subunit SecE (COG0690): KUF55_RS12425 (WP_132358714.1, 88 aa)
- SecY, Preprotein translocase subunit SecY (COG0201): KUF55_RS12240 (WP_132358648.1, 434 aa)
- Srp, Signal recognition particle GTPase Srp/Ffh (COG0541): KUF55_RS10265 (WP_132357952.1, 517 aa)
- FtsY, Signal recognition particle GTPase FtsY (COG0552): KUF55_RS10320 (WP_218818753.1, 398 aa)
- YidC, Membrane protein insertase Oxa1/YidC/SpoIIIJ (COG0706): KUF55_RS18590 (WP_132360793.1, 321 aa)
Not found in this genome: SecB (COG1952), SecG (COG1314), Oxa1 (COG1422)
